A KEGG organism pathway
Organism: Enterobacter cancerogenus (Prokaryotes > Bacteria > Enterobacteria > Enterobacter)
Derived from the reference map by orthology, which does not show that the pathway is active here.

Reactions:
- Methylphosphonate => alpha-D-Ribose 1-methylphosphonate 5-triphosphate. ATP + Methylphosphonate <=> alpha-D-Ribose 1-methylphosphonate 5-triphosphate + Adenine (R10185, EC 2.7.8.37). Catalysed by alpha-D-ribose 1-methylphosphonate 5-triphosphate synthase subunit PhnL: phnL (CWI88_01910); alpha-D-ribose 1-methylphosphonate 5-triphosphate synthase subunit PhnI: CWI88_01925; alpha-D-ribose 1-methylphosphonate 5-triphosphate synthase subunit PhnH: CWI88_01930; alpha-D-ribose 1-methylphosphonate 5-triphosphate synthase subunit PhnG: phnG (CWI88_01935).
- alpha-D-Ribose 1-methylphosphonate 5-triphosphate => alpha-D-Ribose 1-methylphosphonate 5-phosphate. alpha-D-Ribose 1-methylphosphonate 5-triphosphate + H2O <=> alpha-D-Ribose 1-methylphosphonate 5-phosphate + Diphosphate (R10186, EC 3.6.1.63). Catalysed by alpha-D-ribose 1-methylphosphonate 5-triphosphate diphosphatase: CWI88_01905.
- alpha-D-Ribose 1-methylphosphonate 5-phosphate => Methane + alpha-D-Ribose 1,2-cyclic phosphate 5-phosphate. alpha-D-Ribose 1-methylphosphonate 5-phosphate + S-Adenosyl-L-methionine + Reduced acceptor <=> alpha-D-Ribose 1,2-cyclic phosphate 5-phosphate + Methane + L-Methionine + 5'-Deoxyadenosine + Acceptor (R10204, EC 4.7.1.1). Catalysed by alpha-D-ribose 1-methylphosphonate 5-phosphate C-P lyase: CWI88_01920.
- alpha-D-Ribose 1,2-cyclic phosphate 5-phosphate => D-Ribose 1,5-bisphosphate. alpha-D-Ribose 1,2-cyclic phosphate 5-phosphate + H2O <=> D-Ribose 1,5-bisphosphate (R10205, EC 3.1.4.55). Catalysed by phosphoribosyl 1,2-cyclic phosphate phosphodiesterase: CWI88_01890.
- 2-Aminoethylphosphonate => 2-Acetamidoethylphosphonate. Acetyl-CoA + 2-Aminoethylphosphonate <=> 2-Acetamidoethylphosphonate + CoA (R11479, EC 2.3.1.280). Catalysed by (aminoalkyl)phosphonate N-acetyltransferase / [protein]-L-lysine N-acetyltransferase: CWI88_01895.

The pathway described above: Phosphonate and phosphinate metabolism - Enterobacter cancerogenus
KEGG pathway ecan00440
Class: Metabolism > Metabolism of other amino acids
